One subsystem of EMBL GEMs Parvibaculum lavamentivorans DS 1, a genome-scale metabolic model of Parvibaculum lavamentivorans DS 1: 11 reactions and 12 genes.
The model file names no subsystems; reactions are grouped by the subsystem or pathway that their identifiers have in BiGG, VMH, KEGG or MetaCyc, so a group may be only a fragment of its pathway.

1. Oxoglutarate dehydrogenase (dihydrolipoamide S-succinyltransferase), EC 2.3.1.61
   Coenzyme A + S Succinyldihydrolipoamide → Succinyl-CoA + Dihydrolipoamide  (cytosol)
   Genes: WP_012110355.1

2. Succinyl-CoA synthetase (ADP-forming), EC 6.2.1.5
   ATP + Coenzyme A + Succinate ⇌ ADP + Phosphate + Succinyl-CoA  (cytosol)
   Genes: WP_012110352.1 and WP_012110353.1

3. Fumarase, EC 4.2.1.2
   Fumarate + H2O ⇌ L-Malate  (cytosol)
   Genes: WP_012111365.1

4. Malate dehydrogenase, EC 1.1.1.37
   L-Malate + Nicotinamide adenine dinucleotide ⇌ H+ + Nicotinamide adenine dinucleotide - reduced + Oxaloacetate  (cytosol)
   Genes: WP_012110350.1

5. Citrate synthase, EC 2.3.3.3
   Acetyl-CoA + H2O + Oxaloacetate → Citrate + Coenzyme A + H+  (cytosol)
   Genes: WP_012109729.1 or WP_012109730.1 or WP_012112113.1

6. Aconitase, EC 4.2.1.3
   Citrate ⇌ Isocitrate  (cytosol)
   Genes: WP_083762520.1

7. Aconitase (half-reaction B, Isocitrate hydro-lyase), EC 4.2.1.3
   Cis-Aconitate + H2O ⇌ Isocitrate  (cytosol)
   Genes: WP_083762520.1

8. Isocitrate dehydrogenase (NADP), EC 1.1.1.42
   Isocitrate + Nicotinamide adenine dinucleotide phosphate ⇌ 2-Oxoglutarate + CO2 + Nicotinamide adenine dinucleotide phosphate - reduced  (cytosol)
   Genes: WP_012111501.1

9. Aconitase (half-reaction A, Citrate hydro-lyase), EC 4.2.1.3
   Citrate ⇌ Cis-Aconitate + H2O  (cytosol)
   Genes: WP_083762520.1

10. Citrate lyase, EC 4.1.3.6
   Citrate → Acetate + Oxaloacetate  (cytosol)
   Genes: WP_012111605.1

11. Succinate dehydrogenase, EC 1.3.5.1
   Flavin adenine dinucleotide reduced + Fumarate → Flavin adenine dinucleotide oxidized + Succinate  (cytosol)
   Genes: WP_012112180.1

Genes: WP_083762520.1, WP_012110355.1, WP_012111605.1, WP_012109729.1, WP_012109730.1, WP_012112113.1, WP_012111365.1, WP_012111501.1, WP_012110350.1, WP_012112180.1, WP_012110352.1, WP_012110353.1

Subsystem: Citric Acid Cycle